A KEGG organism pathway
Organism: Helicobacter bizzozeronii (Prokaryotes > Bacteria > Campylobacterota > Helicobacter)
Genes are placed on KEGG's reference pathway by orthology. The organism may not use every step.

Genes
HBZC1_03070: flagellar hook-basal body complex protein FliE [K02408]
HBZC1_08780: flagellar M-ring protein FliF [K02409]
HBZC1_08770: flagellar motor switch protein FliG [K02410]
HBZC1_08750: flagellar assembly protein FliH [K02411]
HBZC1_06550: flagellum-specific ATP synthase FliI [K02412; EC 7.4.2.8]
HBZC1_08620: flagellar hook-length control protein FliK [K02414]
HBZC1_02690: flagellar biosynthesis protein FliL [K02415]
HBZC1_05650: flagellar motor switch protein FliM [K02416]
HBZC1_05640: flagellar motor switch protein FliN [K02417]
HBZC1_16000: flagellar motor switch protein FliN [K02417]
HBZC1_14080: flagellar biosynthesis protein FliP [K02419]
HBZC1_02740: flagellar biosynthesis protein FliQ [K02420]
HBZC1_16290: flagellar biosynthesis protein FliR [K02421]
HBZC1_13100: flagellar biosynthesis protein FlhA [K02400]
HBZC1_18260: flagellar biosynthesis protein FlhB [K02401]
HBZC1_03090: flagellar basal-body rod protein FlgB [K02387]
HBZC1_03080: flagellar basal-body rod protein FlgC [K02388]
HBZC1_08630: flagellar basal-body rod modification protein FlgD [K02389]
HBZC1_01330: flagellar hook protein FlgE [K02390]
HBZC1_08640: flagellar hook protein FlgE [K02390]
HBZC1_14040: flagellar basal-body rod protein FlgG [K02391]
HBZC1_11880: flagellar basal-body rod protein FlgG [K02392]
HBZC1_10920: flagellar L-ring protein FlgH [K02393]
HBZC1_08850: flagellar P-ring protein FlgI [K02394]
HBZC1_08860: putative protein [K02395]
HBZC1_01540: flagellar hook-associated protein FlgK [K02396]
HBZC1_07110: flagellar hook-associated protein FlgL [K02397]
HBZC1_01210: putative lipoprotein required for motility [K09860]
HBZC1_04340: flagellin [K02406]
HBZC1_13880: flagellin [K02406]
HBZC1_11450: flagellar hook-associated protein FliD [K02407]
HBZC1_11460: flagellar biosynthesis protein FliS [K02422]
HBZC1_01650: flagellar motor rotation protein MotA [K02556]
HBZC1_01660: flagellar motor rotation protein MotB [K02557]
HBZC1_10360: RNA polymerase sigma factor RpoD [K03086]
HBZC1_08120: RNA polymerase sigma-54 factor RpoN [K03092]
HBZC1_05660: RNA polymerase sigma factor for flagellar operon [K02405]

Name of this pathway: Flagellar assembly - Helicobacter bizzozeronii
KEGG pathway hbi02040
Class: Cellular Processes > Cell motility
